Protoheme biosynthesis in Reichenbachiella agariperforans

Class: Porphyrin-containing compound metabolism. Proteins placed by automatic annotation (unreviewed entries).

Sub-pathway: protoheme from protoporphyrin-IX
Step 1 of 1: protoporphyrin ferrochelatase (EC 4.98.1.1); coproporphyrin ferrochelatase (EC 4.99.1.9). Genes: hemH (SAMN04488028_106171, A0A1M6TT17)
  heme b + 2 H(+) = protoporphyrin IX + Fe(2+) [RHEA:22584]
  Fe-coproporphyrin III + 2 H(+) = coproporphyrin III + Fe(2+) [RHEA:49572]
